Organism: Homo sapiens

Predicted complexes listed under this subunit:
1. [this subunit], SHC2 [hu.MAP3]
2. [this subunit], SHC2, ECHDC3 [hu.MAP3]
3. [this subunit], SHC2, SDR39U1 [hu.MAP3]
4. PRLR, NEK3, [this subunit] [CFinder, Compleat]
5. CRAT, [this subunit], SHC2, GTPBP3, ECHDC3, RASL10B, SARDH [hu.MAP3]

Subunit: VAV2